# Naphthalene degradation - Limosilactobacillus gastricus
KEGG pathway lgas00626
Organism: Limosilactobacillus gastricus (Prokaryotes > Bacteria > Bacilli > Limosilactobacillus)
The steps and any description are KEGG's general ones. This genome's genes are matched to them by orthology.
Class: Metabolism > Xenobiotics biodegradation and metabolism

[Reactions]
- 1-Hydroxymethylnaphthalene => 1-Naphthaldehyde. 1-Hydroxymethylnaphthalene + NAD+ <=> 1-Naphthaldehyde + NADH + H+ (R06917, EC 1.1.1.1). Catalysed by alcohol dehydrogenase, propanol-preferring: adhP (LG045_01970), LG045_03875.
- (2-Naphthyl)methanol => 2-Naphthaldehyde. (2-Naphthyl)methanol + NAD+ <=> 2-Naphthaldehyde + NADH + H+ (R06927, EC 1.1.1.1). Catalysed by alcohol dehydrogenase, propanol-preferring: adhP, LG045_03875.
